Steroid biosynthesis - Andrographis paniculata
KEGG pathway apan00100
Organism: Andrographis paniculata (Eukaryotes > Plants > Eudicots > Acanthus family)
Genes are placed on KEGG's reference pathway by orthology. The organism may not use every step.
Class: Metabolism > Lipid metabolism

Phytosterol biosynthesis, squalene 2,3-epoxide => campesterol/sitosterol (module M00917, complete in this genome):
1. (S)-2,3-Epoxysqualene <=> Cycloartenol (R03200, EC 5.4.99.8). Catalysed by cycloartenol synthase: 127239699, 127239700, 127239701, 127251890.
2. Cycloartenol => 24-Methylidenecycloartanol. Cycloartenol + S-Adenosyl-L-methionine <=> 24-Methylidenecycloartanol + S-Adenosyl-L-homocysteine (R07481, EC 2.1.1.41). Catalysed by sterol 24-C-methyltransferase: 127246285.
3. 24-Methylidenecycloartanol => 3beta-Hydroxy-4beta,14alpha-dimethyl-9beta,19-cyclo-5alpha-ergost-24(24(1))-en-4alpha-carboxylate. 24-Methylidenecycloartanol + 6 Ferrocytochrome b5 + 3 Oxygen + 6 H+ <=> 3beta-Hydroxy-4beta,14alpha-dimethyl-9beta,19-cyclo-5alpha-ergost-24(24(1))-en-4alpha-carboxylate + 6 Ferricytochrome b5 + 4 H2O (R12377, EC 1.14.18.10). Catalysed by plant 4,4-dimethylsterol C-4alpha-methyl-monooxygenase: 127240281, 127252576, 127255379.
4. 3beta-Hydroxy-4beta,14alpha-dimethyl-9beta,19-cyclo-5alpha-ergost-24(24(1))-en-4alpha-carboxylate => Cycloeucalenone. 3beta-Hydroxy-4beta,14alpha-dimethyl-9beta,19-cyclo-5alpha-ergost-24(24(1))-en-4alpha-carboxylate + NAD+ <=> Cycloeucalenone + NADH + CO2 + H+ (R12371, EC 1.1.1.418). Catalysed by plant 3beta-hydroxysteroid-4alpha-carboxylate 3-dehydrogenase: 127241691, 127243522, 127256008.
5. Cycloeucalenone => Cycloeucalenol. Reaction R12399. No gene is listed for this step.
6. Cycloeucalenol <=> Obtusifoliol (R03775, EC 5.5.1.9). Catalysed by cycloeucalenol cycloisomerase: 127244057.
7. Obtusifoliol => 4alpha-Methyl-5alpha-ergosta-8,14,24(28)-trien-3beta-ol. Obtusifoliol + 3 [Reduced NADPH---hemoprotein reductase] + 3 Oxygen <=> 4alpha-Methyl-5alpha-ergosta-8,14,24(28)-trien-3beta-ol + Formate + 3 [Oxidized NADPH---hemoprotein reductase] + 4 H2O (R05731, EC 1.14.14.154). Catalysed by sterol 14alpha-demethylase: 127241417.
8. 4alpha-Methyl-5alpha-ergosta-8,14,24(28)-trien-3beta-ol => 4alpha-Methylfecosterol. 4alpha-Methyl-5alpha-ergosta-8,14,24(28)-trien-3beta-ol + NADPH + H+ <=> 4alpha-Methylfecosterol + NADP+ (R07483, EC 1.3.1.70). Catalysed by Delta14-sterol reductase: 127252140.
9. 4alpha-Methylfecosterol <=> 24-Methylenelophenol (R07484, EC 5.3.3.5). Catalysed by cholestenol Delta-isomerase: 127253588.
10. 24-Methylenelophenol => 24-Ethylidenelophenol. S-Adenosyl-L-methionine + 24-Methylenelophenol <=> S-Adenosyl-L-homocysteine + 24-Ethylidenelophenol (R05776, EC 2.1.1.143). Catalysed by 24-methylenesterol C-methyltransferase: 127255900.
11. 24-Ethylidenelophenol => 4alpha-Carboxy-stigmasta-7,24(24(1))-dien-3beta-ol. 24-Ethylidenelophenol + 6 Ferrocytochrome b5 + 3 Oxygen + 6 H+ <=> 4alpha-Carboxy-stigmasta-7,24(24(1))-dien-3beta-ol + 6 Ferricytochrome b5 + 4 H2O (R12379, EC 1.14.18.11). Catalysed by plant 4alpha-monomethylsterol monooxygenase: 127244331.
12. 4alpha-Carboxy-stigmasta-7,24(24(1))-dien-3beta-ol => Avenastenone. 4alpha-Carboxy-stigmasta-7,24(24(1))-dien-3beta-ol + NAD+ <=> Avenastenone + NADH + CO2 + H+ (R12376, EC 1.1.1.418). Catalysed by plant 3beta-hydroxysteroid-4alpha-carboxylate 3-dehydrogenase: 127241691, 127243522, 127256008.
13. Avenastenone => Delta7-Avenasterol. Reaction R12401. No gene is listed for this step.
14. Delta7-Avenasterol => 5-Dehydroavenasterol. Delta7-Avenasterol + 2 Ferrocytochrome b5 + Oxygen + 2 H+ <=> 5-Dehydroavenasterol + 2 Ferricytochrome b5 + 2 H2O (R07486, EC 1.14.19.20). Catalysed by Delta7-sterol 5-desaturase: 127248380.
15. 5-Dehydroavenasterol <=> Isofucosterol (R07487, EC 1.3.1.21). Catalysed by 7-dehydrocholesterol reductase: 127262826.
16. Isofucosterol => beta-Sitosterol. Isofucosterol + NADPH + H+ <=> beta-Sitosterol + NADP+ (R07488, EC 1.3.1.-). Catalysed by Delta24-sterol reductase: 127247748, 127249670.
17. From the product of step 9: 24-Methylenelophenol => 3beta-Hydroxyergosta-7,24(24(1))-dien-4alpha-carboxylate. 24-Methylenelophenol + 6 Ferrocytochrome b5 + 3 Oxygen + 6 H+ <=> 3beta-Hydroxyergosta-7,24(24(1))-dien-4alpha-carboxylate + 6 Ferricytochrome b5 + 4 H2O (R12378, EC 1.14.18.11). Catalysed by plant 4alpha-monomethylsterol monooxygenase: 127244331.
18. 3beta-Hydroxyergosta-7,24(24(1))-dien-4alpha-carboxylate => Episterone. 3beta-Hydroxyergosta-7,24(24(1))-dien-4alpha-carboxylate + NAD+ <=> Episterone + NADH + CO2 + H+ (R12375, EC 1.1.1.418). Catalysed by plant 3beta-hydroxysteroid-4alpha-carboxylate 3-dehydrogenase: 127241691, 127243522, 127256008.
19. Episterone => Episterol. Reaction R12400. No gene is listed for this step.
20. Episterol => 5-Dehydroepisterol. Episterol + 2 Ferrocytochrome b5 + Oxygen + 2 H+ <=> 5-Dehydroepisterol + 2 Ferricytochrome b5 + 2 H2O (R07491, EC 1.14.19.20). Catalysed by Delta7-sterol 5-desaturase: 127248380.
21. 5-Dehydroepisterol <=> 24-Methylenecholesterol (R07492, EC 1.3.1.21). Catalysed by 7-dehydrocholesterol reductase: 127262826.
22. 24-Methylenecholesterol => Campesterol. 24-Methylenecholesterol + NADPH + H+ <=> Campesterol + NADP+ (R07493, EC 1.3.1.-). Catalysed by Delta24-sterol reductase: 127247748, 127249670.

Cholesterol biosynthesis, FPP => cholesterol (module M00101, partly present):
1. trans,trans-Farnesyl diphosphate => Presqualene diphosphate. 2 trans,trans-Farnesyl diphosphate <=> Diphosphate + Presqualene diphosphate (R00702, EC 2.5.1.21). Catalysed by farnesyl-diphosphate farnesyltransferase: 127251725, 127252148, 127254083, 127254227, 127256200, 127261999.
2. Presqualene diphosphate => Squalene. Presqualene diphosphate + NADPH + H+ <=> Diphosphate + Squalene + NADP+ (R02872, EC 2.5.1.21). Catalysed by farnesyl-diphosphate farnesyltransferase: 127251725, 127252148, 127254083, 127254227, 127256200, 127261999.
3. Squalene => (S)-2,3-Epoxysqualene. Squalene + Oxygen + [Reduced NADPH---hemoprotein reductase] <=> (S)-2,3-Epoxysqualene + [Oxidized NADPH---hemoprotein reductase] + H2O (R02874, EC 1.14.14.17). Catalysed by squalene monooxygenase: 127246795, 127252480, 127252482, 127254999, 127260551, 127262341, 127263599, 127263830, 127263906.
4. (S)-2,3-Epoxysqualene => Lanosterol. Reaction R03199. No gene is listed for this step.
5. Lanosterol => 4,4-Dimethyl-5alpha-cholesta-8,14,24-trien-3beta-ol. Lanosterol + 3 [Reduced NADPH---hemoprotein reductase] + 3 Oxygen <=> 4,4-Dimethyl-5alpha-cholesta-8,14,24-trien-3beta-ol + Formate + 3 [Oxidized NADPH---hemoprotein reductase] + 4 H2O (R05640, EC 1.14.14.154). Catalysed by sterol 14alpha-demethylase: 127241417.
6. 4,4-Dimethyl-5alpha-cholesta-8,14,24-trien-3beta-ol => 14-Demethyllanosterol. 14-Demethyllanosterol + NADP+ <=> 4,4-Dimethyl-5alpha-cholesta-8,14,24-trien-3beta-ol + NADPH + H+ (R05639, EC 1.3.1.70). Catalysed by Delta14-sterol reductase: 127252140.
7. 14-Demethyllanosterol => 4alpha-Methylzymosterol-4-carboxylate. Reaction R07509. No gene is listed for this step.
8. 4alpha-Methylzymosterol-4-carboxylate => 3-Keto-4-methylzymosterol. Reaction R07494. No gene is listed for this step.
9. 3-Keto-4-methylzymosterol => 4alpha-Methylzymosterol. Reaction R07495. No gene is listed for this step.
10. 4alpha-Methylzymosterol => 4alpha-Carboxy-5alpha-cholesta-8,24-dien-3beta-ol. Reaction R12403. No gene is listed for this step.
11. 4alpha-Carboxy-5alpha-cholesta-8,24-dien-3beta-ol => Zymosterone. Reaction R12404. No gene is listed for this step.
12. Zymosterone => Zymosterol. Reaction R12405. No gene is listed for this step.
13. Zymosterol <=> 5alpha-Cholest-8-en-3beta-ol. Zymosterol + NADPH + H+ <=> 5alpha-Cholest-8-en-3beta-ol + NADP+ (R07498, EC 1.3.1.72). Catalysed by Delta24-sterol reductase: 127247748, 127249670.
14. 5alpha-Cholest-8-en-3beta-ol => Lathosterol. Lathosterol <=> 5alpha-Cholest-8-en-3beta-ol (R03353, EC 5.3.3.5). Catalysed by cholestenol Delta-isomerase: 127253588.
15. Lathosterol => 7-Dehydrocholesterol. Lathosterol + 2 Ferrocytochrome b5 + Oxygen + 2 H+ <=> 7-Dehydrocholesterol + 2 Ferricytochrome b5 + 2 H2O (R07215, EC 1.14.19.20). Catalysed by Delta7-sterol 5-desaturase: 127248380.
16. 7-Dehydrocholesterol => Cholesterol. Cholesterol + NAD+ <=> 7-Dehydrocholesterol + NADH + H+ (R01451, EC 1.3.1.21). Catalysed by 7-dehydrocholesterol reductase: 127262826. Alternatively: Cholesterol + NADP+ <=> 7-Dehydrocholesterol + NADPH + H+ (R01456, EC 1.3.1.21). Catalysed by 7-dehydrocholesterol reductase: 127262826.

Further reactions:
  Zymosterol => Fecosterol. S-Adenosyl-L-methionine + Zymosterol <=> S-Adenosyl-L-homocysteine + Fecosterol (R04427, EC 2.1.1.41). Catalysed by sterol 24-C-methyltransferase: 127246285.
  beta-Sitosterol => Stigmasterol. beta-Sitosterol + NADPH + H+ + Oxygen <=> Stigmasterol + NADP+ + 2 H2O (R07489, EC 1.14.19.41). Catalysed by sterol 22-desaturase: 127254813.
  Episterol => 5,7,24(28)-Ergostatrienol. Episterol + 2 Ferrocytochrome b5 + Oxygen + 2 H+ <=> 5,7,24(28)-Ergostatrienol + 2 Ferricytochrome b5 + 2 H2O (R07505). Catalysed by Delta7-sterol 5-desaturase: 127248380.
  24-Methylenecholesterol => 24-epi-Campesterol. 24-Methylenecholesterol + NADPH + H+ <=> 24-epi-Campesterol + NADP+ (R11096, EC 1.3.1.-). Catalysed by Delta24-sterol reductase: 127247748, 127249670.
  24-epi-Campesterol => Brassicasterol. 24-epi-Campesterol + NADPH + H+ + Oxygen <=> Brassicasterol + NADP+ + 2 H2O (R11097, EC 1.14.19.41). Catalysed by sterol 22-desaturase: 127254813.
  Lanosterol <=> 24,25-Dihydrolanosterol. Lanosterol + NADPH + H+ <=> 24,25-Dihydrolanosterol + NADP+ (R03689, EC 1.3.1.72). Catalysed by Delta24-sterol reductase: 127247748, 127249670.
  Lanosterol => 4,4-Dimethyl-5alpha-cholesta-8,14,24-trien-3beta-ol. Lanosterol + 6 Reduced ferredoxin + 6 H+ + 3 Oxygen <=> 4,4-Dimethyl-5alpha-cholesta-8,14,24-trien-3beta-ol + Formate + 6 Oxidized ferredoxin + 4 H2O (R12323, EC 1.14.15.36). Catalysed by sterol 14alpha-demethylase: 127241417.
  14-Demethyllanosterol <=> 4,4-Dimethyl-5alpha-cholesta-8-en-3beta-ol. 14-Demethyllanosterol + NADPH + H+ <=> 4,4-Dimethyl-5alpha-cholesta-8-en-3beta-ol + NADP+ (R07499, EC 1.3.1.72). Catalysed by Delta24-sterol reductase: 127247748, 127249670.
  Zymosterol <=> 5alpha-Cholesta-7,24-dien-3beta-ol (R04804, EC 5.3.3.5). Catalysed by cholestenol Delta-isomerase: 127253588.
  7-Dehydrodesmosterol <=> 7-Dehydrocholesterol. 7-Dehydrodesmosterol + NADPH + H+ <=> 7-Dehydrocholesterol + NADP+ (R07507, EC 1.3.1.72). Catalysed by Delta24-sterol reductase: 127247748, 127249670.
  Lathosterol <=> 5alpha-Cholesta-7,24-dien-3beta-ol. Lathosterol + NADP+ <=> 5alpha-Cholesta-7,24-dien-3beta-ol + NADPH + H+ (R05703, EC 1.3.1.72). Catalysed by Delta24-sterol reductase: 127247748, 127249670.
  Cholesterol <=> Desmosterol. Cholesterol + NADP+ <=> Desmosterol + H+ + NADPH (R01457, EC 1.3.1.72). Catalysed by Delta24-sterol reductase: 127247748, 127249670.
  Cholesterol ester => Cholesterol. Cholesterol ester + H2O <=> Cholesterol + Fatty acid (R01462, EC 3.1.1.13). Catalysed by lysosomal acid lipase/cholesteryl ester hydrolase: 127240083, 127241989, 127256282, 127266135, 127266142; TAG lipase / steryl ester hydrolase / phospholipase A2 / LPA acyltransferase: 127256749, 127264241.

Modules complete in this genome:
  Phytosterol biosynthesis, squalene 2,3-epoxide => campesterol/sitosterol (M00917)
